Pyridoxal 5'-phosphate biosynthesis in Bifidobacterium oedipodis

Class: Cofactor biosynthesis. Proteins placed by automatic annotation (unreviewed entries).

Member: pyridoxal 5'-phosphate synthase (glutamine hydrolyzing) (EC 4.3.3.6). Genes: pdxS (G1C95_2342, A0A7Y0ERQ5)
  aldehydo-D-ribose 5-phosphate + D-glyceraldehyde 3-phosphate + L-glutamine = pyridoxal 5'-phosphate + L-glutamate + phosphate + 3 H2O + H(+) [RHEA:31507]
Member: pyridoxal 5'-phosphate synthase (glutamine hydrolyzing) (EC 4.3.3.6); glutaminase (EC 3.5.1.2). Genes: pdxT (G1C95_2341, A0A7Y0ERL4)
  aldehydo-D-ribose 5-phosphate + D-glyceraldehyde 3-phosphate + L-glutamine = pyridoxal 5'-phosphate + L-glutamate + phosphate + 3 H2O + H(+) [RHEA:31507]
  L-glutamine + H2O = L-glutamate + NH4(+) [RHEA:15889]
